Path2Models BMID000000141783: Polycyclic aromatic hydrocarbon degradation
Organism: Vibrio sp. (strain Ex25)
1 reaction and 2 genes.
The model assigns no subsystems; reactions are grouped by the KEGG pathway of their KEGG reaction, so a group may be only a fragment of its pathway. Arrows are two-way because the pipeline did not curate directions.

1. Protocatechuate:oxygen 3,4-oxidoreductase (decyclizing) (MNXR4119_i), EC 1.13.11.3
   2 H(+) + 3-carboxy-cis,cis-muconate(3-) ⇌ 3,4-dihydroxybenzoate + dioxygen  (intracellular)
   Genes: VEA_RS22820 or MetaCyc_GJJG_4651_MONOMER